Iron-sulfur cluster biosynthesis in Kolteria novifilia

Class: Cofactor biosynthesis. Proteins placed by automatic annotation (unreviewed entries).

Member: cysteine desulfurase (EC 2.8.1.7). Genes: iscS (Pan216_23640, A0A518B3D2)
  (sulfur carrier)-H + L-cysteine = (sulfur carrier)-SH + L-alanine [RHEA:43892]
